L-ascorbate biosynthesis in Hoyosella subflava DQS3-9A1

Class: Cofactor biosynthesis. Proteins placed by automatic annotation (unreviewed entries).

Other members. Genes: AS9A_3942 (F6EHL4)
